Organism: Clostridium drakei. Proteins placed by automatic annotation (unreviewed entries).

Sub-pathway: 2-oxobutanoate from L-threonine
Step 1 of 1: threonine ammonia-lyase (EC 4.3.1.19). Genes: B9W14_12745 (A0A2U8DSX4)
  L-threonine = 2-oxobutanoate + NH4(+) [RHEA:22108]

Sub-pathway: L-isoleucine from 2-oxobutanoate
Step 1 of 4: acetolactate synthase (EC 2.2.1.6). Genes: B9W14_09670 (A0A2U8DPM8), B9W14_10740 (A0A2U8DQC4), B9W14_10745 (A0A2U8DRU4)
  2 pyruvate + H(+) = (2S)-2-acetolactate + CO2 [RHEA:25249]
Step 2 of 4: ketol-acid reductoisomerase (NADP(+)) (EC 1.1.1.86); ketol-acid reductoisomerase [NAD(P)(+)] (EC 1.1.1.383). Genes: ilvC (B9W14_09665, A0A2U8DPN7), ilvC (B9W14_10715, A0A2U8DQQ5)
  (2R)-2,3-dihydroxy-3-methylbutanoate + NADP(+) = (2S)-2-acetolactate + NADPH + H(+) [RHEA:22068]
  (2R,3R)-2,3-dihydroxy-3-methylpentanoate + NADP(+) = (S)-2-ethyl-2-hydroxy-3-oxobutanoate + NADPH + H(+) [RHEA:13493]
Step 3 of 4: dihydroxy-acid dehydratase (EC 4.2.1.9). Genes: ilvD (B9W14_17620, A0A2U8DU22)
  (2R,3R)-2,3-dihydroxy-3-methylpentanoate = (S)-3-methyl-2-oxopentanoate + H2O [RHEA:27694]
  (2R)-2,3-dihydroxy-3-methylbutanoate = 3-methyl-2-oxobutanoate + H2O [RHEA:24809]
Step 4 of 4: branched-chain-amino-acid transaminase (EC 2.6.1.42). Genes: B9W14_00160 (A0A2U8DJS7)
  L-isoleucine + 2-oxoglutarate = (S)-3-methyl-2-oxopentanoate + L-glutamate [RHEA:24801]
  L-valine + 2-oxoglutarate = 3-methyl-2-oxobutanoate + L-glutamate [RHEA:24813]
  L-leucine + 2-oxoglutarate = 4-methyl-2-oxopentanoate + L-glutamate [RHEA:18321]

Pathway: L-isoleucine biosynthesis (amino-acid biosynthesis) in Clostridium drakei.
